Predicted complex CPXCR1-FNIP1-FNIP2-VTA1
Organism: Homo sapiens
Complex Portal accession: CPX-14504

Components:
CPXCR1 (CPX chromosomal region candidate gene 1 protein, UniProt Q8N123)
FNIP1 (Folliculin-interacting protein 1, UniProt Q8TF40)
VTA1 (Vacuolar protein sorting-associated protein VTA1 homolog, UniProt Q9NP79)
FNIP2 (Folliculin-interacting protein 2, UniProt Q9P278)

hu.MAP: huMAP3_03428.1
Evidence: machine learning method evidence used in automatic assertion (ECO:0008004)